Organism: Citrus sinensis. Proteins placed by automatic annotation (unreviewed entries).

Sub-pathway: lipid IV(A) from (3R)-3-hydroxytetradecanoyl-[acyl-carrier-protein] and UDP-N-acetyl-alpha-D-glucosamine
Step 2 of 6: UDP-3-O-acyl-N-acetylglucosamine deacetylase (EC 3.5.1.108). Genes: CISIN_1g042138mg (A0A067F061)
  a UDP-3-O-[(3R)-3-hydroxyacyl]-N-acetyl-alpha-D-glucosamine + H2O = a UDP-3-O-[(3R)-3-hydroxyacyl]-alpha-D-glucosamine + acetate [RHEA:67816]

Not placed at a step:
Other members. Genes: CISIN_1g017904mg (A0A067F5V5)

Pathway: lipid IV(A) biosynthesis (glycolipid biosynthesis) in Citrus sinensis.
